Pathway: Folate biosynthesis - Rosistilla ulvae
KEGG pathway ruv00790
Organism: Rosistilla ulvae (Prokaryotes > Bacteria > Planctomycetota > Rosistilla)
The steps and any description are KEGG's general ones. This genome's genes are matched to them by orthology.
Class: Metabolism > Metabolism of cofactors and vitamins

PreQ1 biosynthesis, GTP => 7-Aminomethyl-7-deazaguanine (module M00988, complete in this genome):
1) GTP => Formamidopyrimidine nucleoside triphosphate. GTP + H2O <=> Formamidopyrimidine nucleoside triphosphate (R00428, EC 3.5.4.16). Catalysed by GTP cyclohydrolase IA: folE (EC9_00050).
2) Formamidopyrimidine nucleoside triphosphate => 2,5-Diaminopyrimidine nucleoside triphosphate. Formamidopyrimidine nucleoside triphosphate + H2O <=> 2,5-Diaminopyrimidine nucleoside triphosphate + Formate (R05046, EC 3.5.4.16). Catalysed by GTP cyclohydrolase IA: folE.
3) 2,5-Diaminopyrimidine nucleoside triphosphate <=> 2,5-Diamino-6-(5'-triphosphoryl-3',4'-trihydroxy-2'-oxopentyl)-amino-4-oxopyrimidine (R05048, EC 3.5.4.16). Catalysed by GTP cyclohydrolase IA: folE.
4) 2,5-Diamino-6-(5'-triphosphoryl-3',4'-trihydroxy-2'-oxopentyl)-amino-4-oxopyrimidine => 7,8-Dihydroneopterin 3'-triphosphate. 7,8-Dihydroneopterin 3'-triphosphate + H2O <=> 2,5-Diamino-6-(5'-triphosphoryl-3',4'-trihydroxy-2'-oxopentyl)-amino-4-oxopyrimidine (R04639, EC 3.5.4.16). Catalysed by GTP cyclohydrolase IA: folE.
5) 7,8-Dihydroneopterin 3'-triphosphate => 6-Carboxy-5,6,7,8-tetrahydropterin. 7,8-Dihydroneopterin 3'-triphosphate + H2O <=> 6-Carboxy-5,6,7,8-tetrahydropterin + Acetaldehyde + Triphosphate (R09959, EC 4.1.2.50). Catalysed by 6-pyruvoyltetrahydropterin/6-carboxytetrahydropterin synthase: EC9_00060, queD (EC9_11760), EC9_19430.
6) 6-Carboxy-5,6,7,8-tetrahydropterin => 7-Carboxy-7-carbaguanine. 6-Carboxy-5,6,7,8-tetrahydropterin <=> 7-Carboxy-7-carbaguanine + Ammonia (R10002, EC 4.3.99.3). Catalysed by 7-carboxy-7-deazaguanine synthase: queE (EC9_23930).
7) 7-Carboxy-7-carbaguanine => 7-Cyano-7-carbaguanine. 2 ATP + Ammonia + 7-Carboxy-7-carbaguanine <=> 2 AMP + 2 Diphosphate + 7-Cyano-7-carbaguanine (R09978, EC 6.3.4.20). Catalysed by 7-cyano-7-deazaguanine synthase: queC (EC9_09990).
8) 7-Cyano-7-carbaguanine => 7-Aminomethyl-7-carbaguanine. 7-Aminomethyl-7-carbaguanine + 2 NADP+ <=> 7-Cyano-7-carbaguanine + 2 NADPH + 2 H+ (R07605, EC 1.7.1.13). Catalysed by 7-cyano-7-deazaguanine reductase: queF (EC9_23940).

Molybdenum cofactor biosynthesis, GTP => molybdenum cofactor (module M00880, complete in this genome):
1) GTP => (8S)-3',8-Cyclo-7,8-dihydroguanosine 5'-triphosphate. GTP + S-Adenosyl-L-methionine + Reduced acceptor <=> (8S)-3',8-Cyclo-7,8-dihydroguanosine 5'-triphosphate + 5'-Deoxyadenosine + L-Methionine + Acceptor (R09394, EC 4.1.99.22). Catalysed by GTP 3',8-cyclase: moaA (EC9_08330).
2) (8S)-3',8-Cyclo-7,8-dihydroguanosine 5'-triphosphate => Precursor Z. (8S)-3',8-Cyclo-7,8-dihydroguanosine 5'-triphosphate + H2O <=> Precursor Z + Diphosphate (R11372, EC 4.6.1.17). Catalysed by cyclic pyranopterin monophosphate synthase: moaC (EC9_37590).
3) Precursor Z => Molybdopterin. Precursor Z + 2 Thiocarboxy-[sulfur-carrier protein] <=> Molybdopterin + 2 Sulfur-carrier protein (R09395, EC 2.8.1.12). Catalysed by molybdopterin synthase catalytic subunit: moaE (EC9_06580).
4) Molybdopterin => Adenylated molybdopterin. ATP + Molybdopterin <=> Diphosphate + Adenylated molybdopterin (R09726, EC 2.7.7.75). Catalysed by molybdopterin adenylyltransferase: mog (EC9_43730).
5) Adenylated molybdopterin => Molybdoenzyme molybdenum cofactor. Adenylated molybdopterin + Molybdate <=> Molybdoenzyme molybdenum cofactor + AMP + H2O (R09735, EC 2.10.1.1). Catalysed by molybdopterin molybdotransferase: moeA (EC9_01040).

Tetrahydrofolate biosynthesis, GTP => THF (module M00126, partly present):
1) GTP => Formamidopyrimidine nucleoside triphosphate. Reaction R00428 (folE), as in step 1 of module M00988.
2) Formamidopyrimidine nucleoside triphosphate => 2,5-Diaminopyrimidine nucleoside triphosphate. Reaction R05046 (folE), as in step 2 of module M00988.
3) 2,5-Diaminopyrimidine nucleoside triphosphate => 2,5-Diamino-6-(5'-triphosphoryl-3',4'-trihydroxy-2'-oxopentyl)-amino-4-oxopyrimidine. Reaction R05048 (folE), as in step 3 of module M00988.
4) 2,5-Diamino-6-(5'-triphosphoryl-3',4'-trihydroxy-2'-oxopentyl)-amino-4-oxopyrimidine => 7,8-Dihydroneopterin 3'-triphosphate. Reaction R04639 (folE), as in step 4 of module M00988.
5) 7,8-Dihydroneopterin 3'-triphosphate => Dihydroneopterin phosphate. Reaction R04638. No gene is listed for this step.
6) Dihydroneopterin phosphate => 7,8-Dihydroneopterin. Reaction R04621. No gene is listed for this step.
* Alternative to steps 5-6: 7,8-Dihydroneopterin 3'-triphosphate => 7,8-Dihydroneopterin. 7,8-Dihydroneopterin 3'-triphosphate + 3 H2O <=> 7,8-Dihydroneopterin + 3 Orthophosphate (R04620, EC 3.1.3.1). Catalysed by alkaline phosphatase D: phoD (EC9_44280), EC9_04580.
7) 7,8-Dihydroneopterin => 6-(Hydroxymethyl)-7,8-dihydropterin. Reaction R03504. No gene is listed for this step.
8) 6-(Hydroxymethyl)-7,8-dihydropterin => 6-Hydroxymethyl-7,8-dihydropterin diphosphate. ATP + 6-(Hydroxymethyl)-7,8-dihydropterin <=> AMP + 6-Hydroxymethyl-7,8-dihydropterin diphosphate (R03503, EC 2.7.6.3). Catalysed by 2-amino-4-hydroxy-6-hydroxymethyldihydropteridine diphosphokinase: folK (EC9_46210).
9) From the product of step 7: 6-(Hydroxymethyl)-7,8-dihydropterin => Dihydropteroate. 6-(Hydroxymethyl)-7,8-dihydropterin + 4-Aminobenzoate <=> Dihydropteroate + H2O (R03066, EC 2.5.1.15). Catalysed by dihydropteroate synthase: folP (EC9_12650).
10) From the product of step 8: 6-Hydroxymethyl-7,8-dihydropterin diphosphate => Dihydropteroate. 6-Hydroxymethyl-7,8-dihydropterin diphosphate + 4-Aminobenzoate <=> Diphosphate + Dihydropteroate (R03067, EC 2.5.1.15). Catalysed by dihydropteroate synthase: folP.
11) Dihydropteroate => Dihydrofolate. ATP + Dihydropteroate + L-Glutamate <=> ADP + Orthophosphate + Dihydrofolate (R02237, EC 6.3.2.12, 6.3.2.17). Catalysed by dihydrofolate synthase / folylpolyglutamate synthase: EC9_28640.
12) Dihydrofolate <=> Tetrahydrofolate. Tetrahydrofolate + NAD+ <=> Dihydrofolate + NADH + H+ (R00936, EC 1.5.1.3). Catalysed by dihydrofolate reductase: dhfrIII (EC9_44760), folA_2 (EC9_46110). Alternatively: Tetrahydrofolate + NADP+ <=> Dihydrofolate + NADPH + H+ (R00939, EC 1.5.1.3). Catalysed by dihydrofolate reductase: dhfrIII, folA_2.

Further reactions:
* GTP => 2,5-Diamino-6-(5-phospho-D-ribosylamino)pyrimidin-4(3H)-one. GTP + 4 H2O <=> Formate + 2,5-Diamino-6-(5-phospho-D-ribosylamino)pyrimidin-4(3H)-one + 2 Orthophosphate (R00425, EC 3.5.4.25). Catalysed by 3,4-dihydroxy 2-butanone 4-phosphate synthase / GTP cyclohydrolase II: ribBA (EC9_48190).
* 7,8-Dihydroneopterin 3'-triphosphate => 6-Pyruvoyltetrahydropterin. 7,8-Dihydroneopterin 3'-triphosphate <=> 6-Pyruvoyltetrahydropterin + Triphosphate (R04286, EC 4.2.3.12). Catalysed by 6-pyruvoyltetrahydropterin/6-carboxytetrahydropterin synthase: EC9_00060, queD, EC9_19430.
* Dihydrofolate <=> Folate. Dihydrofolate + NAD+ <=> Folate + NADH + H+ (R02235, EC 1.5.1.3). Catalysed by dihydrofolate reductase: dhfrIII, folA_2.
* Folate => Tetrahydrofolate. Tetrahydrofolate + 2 NAD+ <=> Folate + 2 NADH + 2 H+ (R00937, EC 1.5.1.3). Catalysed by dihydrofolate reductase: dhfrIII, folA_2.
* Tetrahydrofolate <=> THF-L-glutamate. ATP + Tetrahydrofolate + L-Glutamate <=> ADP + Orthophosphate + THF-L-glutamate (R00942, EC 6.3.2.17). Catalysed by dihydrofolate synthase / folylpolyglutamate synthase: EC9_28640.
* Folate => Tetrahydrofolate. Tetrahydrofolate + 2 NADP+ <=> Folate + 2 NADPH + 2 H+ (R00940, EC 1.5.1.3). Catalysed by dihydrofolate reductase: dhfrIII, folA_2.
* Dihydrofolate <=> Folate. Dihydrofolate + NADP+ <=> Folate + NADPH + H+ (R02236, EC 1.5.1.3). Catalysed by dihydrofolate reductase: dhfrIII, folA_2.
* 4a-Hydroxytetrahydrobiopterin => Dihydrobiopterin. 4a-Hydroxytetrahydrobiopterin <=> Dihydrobiopterin + H2O (R04734, EC 4.2.1.96). Catalysed by 4a-hydroxytetrahydrobiopterin dehydratase: EC9_48670.
* 7,8-Dihydrobiopterin => Tetrahydrobiopterin. Tetrahydrobiopterin + NADP+ <=> 7,8-Dihydrobiopterin + NADPH + H+ (R11765, EC 1.5.1.3). Catalysed by dihydrofolate reductase: dhfrIII, folA_2.
* Molybdoenzyme molybdenum cofactor => Guanylyl molybdenum cofactor. Molybdoenzyme molybdenum cofactor + GTP <=> Guanylyl molybdenum cofactor + Diphosphate (R11581, EC 2.7.7.77). Catalysed by molybdenum cofactor guanylyltransferase: mobA (EC9_01050).
* Chorismate => 4-Amino-4-deoxychorismate. Chorismate + L-Glutamine <=> 4-Amino-4-deoxychorismate + L-Glutamate (R01716, EC 2.6.1.85). Catalysed by para-aminobenzoate synthetase component I: pabB (EC9_17200).
* 5,6,7,8-Tetrahydromethanopterin => Tetrahydrosarcinapterin. ATP + 5,6,7,8-Tetrahydromethanopterin + L-Glutamate <=> ADP + Orthophosphate + Tetrahydrosarcinapterin (R09594, EC 6.3.2.33). Catalysed by tetrahydromethanopterin:alpha-L-glutamate ligase: lysX_1 (EC9_35470).
* 5-Phospho-alpha-D-ribose 1-diphosphate + 4-Hydroxybenzoate => 4-(beta-D-Ribofuranosyl)phenol 5'-phosphate. 5-Phospho-alpha-D-ribose 1-diphosphate + 4-Hydroxybenzoate <=> 4-(beta-D-Ribofuranosyl)phenol 5'-phosphate + CO2 + Diphosphate (R11102, EC 2.4.2.54). Catalysed by beta-ribofuranosylaminobenzene 5'-phosphate synthase: EC9_40690.
* THF-polyglutamate <=> THF-polyglutamate. ATP + THF-polyglutamate(n) + L-Glutamate <=> ADP + Orthophosphate + THF-polyglutamate(n+1) (R04241, EC 6.3.2.17). Catalysed by dihydrofolate synthase / folylpolyglutamate synthase: EC9_28640.

Modules complete in this genome:
* Molybdenum cofactor biosynthesis, GTP => molybdenum cofactor (M00880)
* PreQ1 biosynthesis, GTP => 7-Aminomethyl-7-deazaguanine (M00988)
